Oxidative phosphorylation in Helicobacter aurati

Class: Energy metabolism. Proteins placed by automatic annotation (unreviewed entries).

Member: cytochrome-c oxidase (EC 7.1.1.9). Genes: ccoN (CQA66_04320, A0A3D8J6T9)
  4 Fe(II)-[cytochrome c] + O2 + 8 H(+)(in) = 4 Fe(III)-[cytochrome c] + 2 H2O + 4 H(+)(out) [RHEA:11436]
Other members. Genes: CQA66_04335 (A0A3D8J6L8)
